Organism: Candidatus Planktophila limnetica. Proteins placed by automatic annotation (unreviewed entries).

Sub-pathway: (S)-dihydroorotate from bicarbonate
Step 1 of 3: carbamoyl-phosphate synthase (glutamine-hydrolyzing) (EC 6.3.5.5); glutaminase (EC 3.5.1.2). Genes: carA (PHILAsVB114_03300, A0A249LF06)
  hydrogencarbonate + L-glutamine + 2 ATP + H2O = carbamoyl phosphate + L-glutamate + 2 ADP + phosphate + 2 H(+) [RHEA:18633]
  L-glutamine + H2O = L-glutamate + NH4(+) [RHEA:15889]
Step 1 of 3: carbamoyl-phosphate synthase (glutamine-hydrolyzing) (EC 6.3.5.5); carbamoyl-phosphate synthase (ammonia) (EC 6.3.4.16). Genes: carB (PHILAsVB114_03305, A0A249LF44)
  hydrogencarbonate + L-glutamine + 2 ATP + H2O = carbamoyl phosphate + L-glutamate + 2 ADP + phosphate + 2 H(+) [RHEA:18633]
  hydrogencarbonate + NH4(+) + 2 ATP = carbamoyl phosphate + 2 ADP + phosphate + 2 H(+) [RHEA:18029]
Step 2 of 3: aspartate carbamoyltransferase (EC 2.1.3.2). Genes: pyrB (PHILAsVB114_03290, A0A249LEY2)
  carbamoyl phosphate + L-aspartate = N-carbamoyl-L-aspartate + phosphate + H(+) [RHEA:20013]
Step 3 of 3: dihydroorotase (EC 3.5.2.3). Genes: pyrC (PHILAsVB114_03295, A0A249LEY0)
  (S)-dihydroorotate + H2O = N-carbamoyl-L-aspartate + H(+) [RHEA:24296]

Sub-pathway: UMP from orotate
Step 1 of 2: orotate phosphoribosyltransferase (EC 2.4.2.10). Genes: pyrE (PHILAsVB114_06705, A0A249LGT4)
  orotidine 5'-phosphate + diphosphate = orotate + 5-phospho-alpha-D-ribose 1-diphosphate [RHEA:10380]
Step 2 of 2: orotidine-5'-phosphate decarboxylase (EC 4.1.1.23). Genes: PHILAsVB114_03320 (A0A249LFH1)
  orotidine 5'-phosphate + H(+) = UMP + CO2 [RHEA:11596]

Not placed at a step:
Member. Genes: pyrD (PHILAsVB114_03315, A0A249LFL2)
  (S)-dihydroorotate + A = orotate + AH2 [RHEA:18073]

Pathway: UMP biosynthesis via de novo pathway (pyrimidine metabolism) in Candidatus Planktophila limnetica.
